Organism: Hermetia illucens. Proteins placed by automatic annotation (unreviewed entries).

Sub-pathway: xanthine from guanine
Step 1 of 1: guanine deaminase (EC 3.5.4.3). Genes: HERILL_LOCUS8096 (A0A7R8YWX8)
  guanine + H2O + H(+) = xanthine + NH4(+) [RHEA:14665]

Pathway: guanine degradation (purine metabolism) in Hermetia illucens.
